Organism: Mesorhizobium sangaii. Proteins placed by automatic annotation (unreviewed entries).

Sub-pathway: AMP from IMP
Step 1 of 2: adenylosuccinate synthase (EC 6.3.4.4). Genes: purA (HNQ71_005248, A0A841PBM7)
  IMP + L-aspartate + GTP = N(6)-(1,2-dicarboxyethyl)-AMP + GDP + phosphate + 2 H(+) [RHEA:15753]
Step 2 of 2: adenylosuccinate lyase (EC 4.3.2.2). Genes: HNQ71_000155 (A0A841P1V1)
  (2S)-2-[5-amino-1-(5-phospho-beta-D-ribosyl)imidazole-4-carboxamido]succinate = 5-amino-1-(5-phospho-beta-D-ribosyl)imidazole-4-carboxamide + fumarate [RHEA:23920]
  N(6)-(1,2-dicarboxyethyl)-AMP = fumarate + AMP [RHEA:16853]

Pathway: AMP biosynthesis via de novo pathway (purine metabolism) in Mesorhizobium sangaii.
